RNA polymerase - Onthophagus taurus (bull-headed dung beetle)
KEGG pathway otu03020
Organism: Onthophagus taurus (bull-headed dung beetle) (Eukaryotes > Animals > Insects > Coleoptera)
The steps and any description are KEGG's general ones. This genome's genes are matched to them by orthology.
Class: Genetic Information Processing > Transcription

## Genes
- RpII140 (111427093): DNA-directed RNA polymerase II subunit RPB2 [K03010; EC 2.7.7.6]
- RpII215 (111420547): DNA-directed RNA polymerase II subunit RPB1 [K03006; EC 2.7.7.6]
- Polr2C (111423839): DNA-directed RNA polymerase II subunit RPB3 [K03011]
- Rpb11 (111427003): DNA-directed RNA polymerase II subunit RPB11 [K03008]
- Rpb7 (111424842): DNA-directed RNA polymerase II subunit RPB7 [K03015]
- RpIII128 (111426221): DNA-directed RNA polymerase III subunit RPC2 [K03021; EC 2.7.7.6]
- Polr3A (111423594): DNA-directed RNA polymerase III subunit RPC1 [K03018; EC 2.7.7.6]
- l(2)37Cg (111417456): DNA-directed RNA polymerases I and III subunit RPAC2 [K03020]
- Polr1C (111415265): DNA-directed RNA polymerases I and III subunit RPAC1 [K03027]
- Polr3C (111418108): DNA-directed RNA polymerase III subunit RPC3 [K03023]
- Polr3E (111426653): DNA-directed RNA polymerase III subunit RPC5 [K14721]
- Polr3F (111424608): DNA-directed RNA polymerase III subunit RPC6 [K03025]
- Polr3G (139428866): DNA-directed RNA polymerase III subunit RPC7-like [K03024]
- Polr3H (111417334): DNA-directed RNA polymerase III subunit RPC8 [K03022]
- RpI135 (111426520): DNA-directed RNA polymerase I subunit RPA2 [K03002; EC 2.7.7.6]
- Polr1F (111426868): DNA-directed RNA polymerase I subunit RPA43 [K03004]
- 111424486: uncharacterized protein [K03005]
- Rpb5 (111422833): DNA-directed RNA polymerases I, II, and III subunit RPABC1 [K03013]
- RpII18 (111419777): DNA-directed RNA polymerases I, II, and III subunit RPABC2 [K03014]
- Rpb8 (111429296): DNA-directed RNA polymerases I, II, and III subunit RPABC3 isoform X1 [K03016]
- Rpb12 (111417435): DNA-directed RNA polymerases I, II, and III subunit RPABC4 [K03009]
- Polr2L (111420224): DNA-directed RNA polymerases I, II, and III subunit RPABC5 [K03007]
